Secondary metabolism > phenolics > flavonoid biosynthesis > polyketide/acetate pathway > 3-ketoacyl-CoA thiolase (KAT)
Triticum aestivum, MapMan bin assignment (PLAZA 5.0)

Identifier: 9.2.2.1.3
Parent bin: Secondary metabolism > phenolics > flavonoid biosynthesis > polyketide/acetate pathway

Genes assigned to this bin (5):
- LOC123044742 (3-ketoacyl-CoA thiolase 2, peroxisomal)
- LOC123119649 (3-ketoacyl-CoA thiolase 2, peroxisomal)
- LOC123128998 (3-ketoacyl-CoA thiolase 2, peroxisomal)
- LOC123139876 (3-ketoacyl-CoA thiolase 2, peroxisomal)
- LOC123180962 (3-ketoacyl-CoA thiolase 2, peroxisomal)
